Organism: Cenchrus purpureus
Source: MapMan bin assignment (PLAZA 5.0)

Subgroup 1 (5):
GWHGAORA002807, GWHGAORA033033, GWHGAORA002815, GWHGAORA041938, GWHGAORA037767

Subgroup 2 (4):
GWHGAORA002338 GWHGAORA017163 GWHGAORA036343 GWHGAORA053402

Arabinosyltransferase (2):
GWHGAORA018757, GWHGAORA051880

Arabinosyltransferase (4):
GWHGAORA049396 GWHGAORA056437 GWHGAORA028040 GWHGAORA006428

Subgroup 5 (15):
GWHGAORA009346 GWHGAORA051374 GWHGAORA034691 GWHGAORA019263 GWHGAORA014583 GWHGAORA035704 GWHGAORA050500 GWHGAORA047009 GWHGAORA020109 GWHGAORA020105 GWHGAORA047008 GWHGAORA020119 GWHGAORA050502 GWHGAORA013296 GWHGAORA009348

MapMan bin: Protein modification > glycosylation > O-linked glycosylation > hydroxyproline O-linked glycosylation
Identifier: 18.1.2.1
Parent bin: Protein modification > glycosylation > O-linked glycosylation
Child terms with annotated genes: Protein modification > glycosylation > O-linked glycosylation > hydroxyproline O-linked glycosylation > hydroxyproline-O-arabinosyltransferase (HPAT) (5); Protein modification > glycosylation > O-linked glycosylation > hydroxyproline O-linked glycosylation > hydroxyproline-O-galactosyltransferase (HPGT) (4); Protein modification > glycosylation > O-linked glycosylation > hydroxyproline O-linked glycosylation > arabinosyltransferase (XEG113) (2); Protein modification > glycosylation > O-linked glycosylation > hydroxyproline O-linked glycosylation > arabinosyltransferase (RRA) (4); Protein modification > glycosylation > O-linked glycosylation > hydroxyproline O-linked glycosylation > hydroxyproline-O-galactosyltransferase (GALT) (15)
